Organism: Caulobacter mirabilis. Proteins placed by automatic annotation (unreviewed entries).

Sub-pathway: isopentenyl diphosphate from 1-deoxy-D-xylulose 5-phosphate
Step 1 of 6: 1-deoxy-D-xylulose-5-phosphate reductoisomerase (EC 1.1.1.267). Genes: dxr (CSW64_10675, A0A2D2AXU6)
  2-C-methyl-D-erythritol 4-phosphate + NADP(+) = 1-deoxy-D-xylulose 5-phosphate + NADPH + H(+) [RHEA:13717]
Step 3 of 6: 4-(cytidine 5'-diphospho)-2-C-methyl-D-erythritol kinase (EC 2.7.1.148). Genes: ispE (CSW64_14220, A0A2D2AZQ6)
  4-CDP-2-C-methyl-D-erythritol + ATP = 4-CDP-2-C-methyl-D-erythritol 2-phosphate + ADP + H(+) [RHEA:18437]
Step 4 of 6: 2-C-methyl-D-erythritol 2,4-cyclodiphosphate synthase (EC 4.6.1.12); 2-C-methyl-D-erythritol 4-phosphate cytidylyltransferase (EC 2.7.7.60). Genes: ispDF (CSW64_11500, A0A2D2AY87)
  4-CDP-2-C-methyl-D-erythritol 2-phosphate = 2-C-methyl-D-erythritol 2,4-cyclic diphosphate + CMP [RHEA:23864]
  2-C-methyl-D-erythritol 4-phosphate + CTP + H(+) = 4-CDP-2-C-methyl-D-erythritol + diphosphate [RHEA:13429]
Step 5 of 6: (E)-4-hydroxy-3-methylbut-2-enyl-diphosphate synthase (flavodoxin) (EC 1.17.7.3). Genes: ispG (CSW64_03835, A0A2D2AUB5)
  (2E)-4-hydroxy-3-methylbut-2-enyl diphosphate + oxidized [flavodoxin] + H2O + 2 H(+) = 2-C-methyl-D-erythritol 2,4-cyclic diphosphate + reduced [flavodoxin] [RHEA:43604]
Step 6 of 6: 4-hydroxy-3-methylbut-2-enyl diphosphate reductase (EC 1.17.7.4). Genes: ispH (CSW64_02135, A0A2D2ATF6)
  isopentenyl diphosphate + 2 oxidized [2Fe-2S]-[ferredoxin] + H2O = (2E)-4-hydroxy-3-methylbut-2-enyl diphosphate + 2 reduced [2Fe-2S]-[ferredoxin] + 2 H(+) [RHEA:24488]
  dimethylallyl diphosphate + 2 oxidized [2Fe-2S]-[ferredoxin] + H2O = (2E)-4-hydroxy-3-methylbut-2-enyl diphosphate + 2 reduced [2Fe-2S]-[ferredoxin] + 2 H(+) [RHEA:24825]

Pathway: isopentenyl diphosphate biosynthesis via DXP pathway (isoprenoid biosynthesis) in Caulobacter mirabilis.
